Mismatch repair - Pseudomonas trivialis
KEGG pathway ptv03430
Organism: Pseudomonas trivialis (Prokaryotes > Bacteria > other Gammaproteobacteria > Pseudomonas)
The steps and any description are KEGG's general ones. This genome's genes are matched to them by orthology.
Class: Genetic Information Processing > Replication and repair

DNA mismatch repair (MMR) is a highly conserved biological pathway that plays a key role in maintaining genomic stability. MMR corrects DNA mismatches generated during DNA replication, thereby preventing mutations from becoming permanent in dividing cells. MMR also suppresses homologous recombination and was recently shown to play a role in DNA damage signaling. Defects in MMR are associated with genome-wide instability, predisposition to certain types of cancer including HNPCC, resistance to certain chemotherapeutic agents, and abnormalities in meiosis and sterility in mammalian systems. The Escherichia coli MMR pathway has been extensively studied and is well characterized. In E. coli, the mismatch-activated MutS-MutL-ATP complex licenses MutH to incise the nearest unmethylated GATC sequence. UvrD and an exonuclease generate a gap. This gap is filled by pol III and DNA ligase. The GATC sites are then methylated by Dam. Several human MMR proteins have been identified based on their homology to E. coli MMR proteins. These include human homologs of MutS and MutL. Although E. coli MutS and MutL proteins are homodimers, human MutS and MutL homologs are heterodimers. The role of hemimethylated dGATC sites as a signal for strand discrimination is not conserved from E. coli to human. Human MMR is presumed to be nick-directed in vivo, and is thought to discriminate daughter and template strands using a strand-specific nick.

Genes
AA957_08200: DNA mismatch repair protein MutS [K03555]
mutL (AA957_11485): DNA mismatch repair protein [K03572]
uvrD (AA957_14740): DNA-dependent helicase II [K03657; EC 5.6.2.4]
sbcB (AA957_20160): exonuclease I [K01141; EC 3.1.11.1]
AA957_19645: exodeoxyribonuclease [K03601; EC 3.1.11.6]
AA957_17770: exodeoxyribonuclease VII small subunit [K03602; EC 3.1.11.6]
AA957_19880: ssDNA exonuclease RecJ [K07462; EC 3.1.-.-]
AA957_17590: single-stranded DNA-binding protein [K03111]
AA957_07680: DNA polymerase III subunit alpha [K02337; EC 2.7.7.7]
AA957_14425: DNA polymerase III subunit beta [K02338; EC 2.7.7.7]
AA957_21955: DNA polymerase III subunit gamma/tau [K02343; EC 2.7.7.7]
AA957_18050: DNA polymerase III subunit delta [K02340; EC 2.7.7.7]
AA957_21360: DNA polymerase III subunit delta' [K02341; EC 2.7.7.7]
AA957_02010: DNA polymerase III subunit epsilon [K02342; EC 2.7.7.7]
AA957_16875: DNA polymerase III subunit epsilon [K02342; EC 2.7.7.7]
AA957_18200: DNA polymerase III subunit epsilon [K02342; EC 2.7.7.7]
AA957_08720: DNA polymerase III subunit chi [K02339; EC 2.7.7.7]
AA957_16495: NAD-dependent DNA ligase LigB [K01972; EC 6.5.1.2]
AA957_21885: NAD-dependent DNA ligase LigA [K01972; EC 6.5.1.2]
